Beta-carotene biosynthesis in Trematosphaeria pertusa

Class: Carotenoid biosynthesis. Proteins placed by automatic annotation (unreviewed entries).

Member: lycopene beta-cyclase (EC 5.5.1.19); 15-cis-phytoene synthase (EC 2.5.1.32). Genes: BU26DRAFT_470693 (A0A6A6HSH8)
  gamma-carotene = all-trans-beta-carotene [RHEA:32239]
  all-trans-lycopene = gamma-carotene [RHEA:32219]
  2 (2E,6E,10E)-geranylgeranyl diphosphate = 15-cis-phytoene + 2 diphosphate [RHEA:34475]
